developmental and epileptic encephalopathy 34
Mus musculus, Rat Genome Database disease ontology annotations

A developmental and epileptic encephalopathy characterized by infantile onset of refractory migrating focal seizures, developmental regression and severe global impairment that has material basis in homozygous or compound heterozygous mutation in the SLC12A5 gene on chromosome 20q12.

Identifier: DOID:0080460
Synonyms: DEE34; early infantile epileptic encephalopathy 34; EIEE34
Parent terms: is a early infantile epileptic encephalopathy; is a autosomal recessive disease; is a developmental and epileptic encephalopathy
Evidence codes: ISO sequence orthology

Genes annotated directly (1):
- Slc12a5 (solute carrier family 12, member 5): ISO from ClinVar PMID:16199547 | susceptibility, ISO from OMIM
